Organism: Brachypodium distachyon
Source: MapMan bin assignment (PLAZA 5.0)

Genes assigned to this bin (1):
- LOC100828121 (probable tetraacyldisaccharide 4'-kinase, mitochondrial)

MapMan bin: Lipid metabolism > lipid A biosynthesis > tetra-acyl-disaccharide kinase (LpxK)
Identifier: 5.6.5
Parent bin: Lipid metabolism > lipid A biosynthesis
